Adenosylcobalamin biosynthesis in Amazonocrinis nigriterrae CENA67

Class: Cofactor biosynthesis. Proteins placed by automatic annotation (unreviewed entries).

Sub-pathway: cob(II)yrinate a,c-diamide from sirohydrochlorin (anaerobic route)
Step 6 of 10: cobalt-precorrin-5B (C(1))-methyltransferase (EC 2.1.1.195). Genes: cbiD (I8748_10390, A0A8J7LAG5)
  Co-precorrin-5B + S-adenosyl-L-methionine = Co-precorrin-6A + S-adenosyl-L-homocysteine [RHEA:26285]

Sub-pathway: adenosylcobalamin from cob(II)yrinate a,c-diamide
Step 5 of 7: adenosylcobinamide-phosphate guanylyltransferase (EC 2.7.7.62); adenosylcobinamide kinase (EC 2.7.1.156). Genes: cobU (I8748_26005, A0A8J7HTE9)
  adenosylcob(III)inamide phosphate + GTP + H(+) = adenosylcob(III)inamide-GDP + diphosphate [RHEA:22712]
  adenosylcob(III)inamide + ATP = adenosylcob(III)inamide phosphate + ADP + H(+) [RHEA:15769]
  adenosylcob(III)inamide + GTP = adenosylcob(III)inamide phosphate + GDP + H(+) [RHEA:15765]
Step 7 of 7: adenosylcobinamide-GDP ribazoletransferase (EC 2.7.8.26). Genes: cobS (I8748_21140, A0A8J7HRE6)
  alpha-ribazole + adenosylcob(III)inamide-GDP = adenosylcob(III)alamin + GMP + H(+) [RHEA:16049]
  alpha-ribazole 5'-phosphate + adenosylcob(III)inamide-GDP = adenosylcob(III)alamin 5'-phosphate + GMP + H(+) [RHEA:23560]

Not placed at a step:
Member: threonine-phosphate decarboxylase (EC 4.1.1.81). Genes: I8748_04600 (A0A8J7HSC2)
  O-phospho-L-threonine + H(+) = (R)-1-aminopropan-2-yl phosphate + CO2 [RHEA:11492]
Member: tRNA (guanine(46)-N(7))-methyltransferase (EC 2.1.1.33). Genes: cbiT (I8748_18940, A0A8J7HQQ5)
  guanosine(46) in tRNA + S-adenosyl-L-methionine = N(7)-methylguanosine(46) in tRNA + S-adenosyl-L-homocysteine [RHEA:42708]
Other members. Genes: I8748_04445 (A0A8J7HN46), cobQ (I8748_14900, A0A8J7HPZ9), I8748_17230 (A0A8J7HQ68), cobM (I8748_26680, A0A8J7HUE5), cobJ (I8748_17210, A0A8J7HWG4), I8748_17235 (A0A8J7HX03), cbiE (I8748_34495, A0A8J7HY71), cobD (I8748_30510, A0A8J7HZD5), I8748_34505 (A0A8J7I2U9), I8748_11375 (A0A8J7L6X2)
